Organism: Micromonospora matsumotoense. Proteins placed by automatic annotation (unreviewed entries).

Other members. Genes: GA0070216_11934 (A0A1C5ALQ0)

Pathway: phytoene biosynthesis (carotenoid biosynthesis) in Micromonospora matsumotoense.
